# Chromatin organisation > post-translational histone modification > histone lysine methylation > class-I histone methyltransferase activities > PRC2 histone methylation complex > associated protein factors > PRC2-VRN-interacting factor (VIN3/VEL)

Organism: Quercus lobata
Source: MapMan bin assignment (PLAZA 5.0)

Genes assigned to this bin (3):
- QL09p017949
- VRN5 (Fibronectin type III domain-containing protein)
- LOC115977436 (VIN3-like protein 2)

Identifier: 12.3.3.2.1.2.2
Parent bin: Chromatin organisation > post-translational histone modification > histone lysine methylation > class-I histone methyltransferase activities > PRC2 histone methylation complex > associated protein factors
